# Chromatin organisation > nucleosome remodeling > INO80 chromatin remodeling complex > component ARP8

Organism: Fragaria vesca
Source: MapMan bin assignment (PLAZA 5.0)

Genes assigned to this bin (1):
- FvH4_3g41660

Identifier: 12.4.3.3
Parent bin: Chromatin organisation > nucleosome remodeling > INO80 chromatin remodeling complex
